MapMan bin: Secondary metabolism > terpenoids > isoprenyl diphosphate biosynthesis
Species: Cucumis sativus
Database: MapMan bin assignment (MapMan store resource 536)
Identifier: 9.1.3
Parent bin: Secondary metabolism > terpenoids
Child terms with annotated genes: Secondary metabolism > terpenoids > isoprenyl diphosphate biosynthesis > geranyl diphosphate synthase complex (3); Secondary metabolism > terpenoids > isoprenyl diphosphate biosynthesis > farnesyl diphosphate synthase (2); Secondary metabolism > terpenoids > isoprenyl diphosphate biosynthesis > isoprenyl diphosphate synthase (IDS) (3)

Secondary metabolism > terpenoids > isoprenyl diphosphate biosynthesis > geranyl diphosphate synthase complex (3):
- csav3_2g017600
- csav3_6g042470
- csav3_7g001340

Secondary metabolism > terpenoids > isoprenyl diphosphate biosynthesis > farnesyl diphosphate synthase (2):
csav3_6g002810, csav3_7g023860

Secondary metabolism > terpenoids > isoprenyl diphosphate biosynthesis > isoprenyl diphosphate synthase (IDS) (3):
csav3_2g017600 csav3_6g042470 csav3_7g001340
